Enzyme classification > EC_2 transferases > EC_2.4 glycosyltransferase
Solanum lycopersicum, MapMan bin assignment (PLAZA 5.0)

Identifier: 50.2.4
Parent bin: Enzyme classification > EC_2 transferases

Genes assigned to this bin (204):
BR1, GAME1, GAME18, GAME2, GAME3, gtsatom, LOC101244178, LOC101244237, LOC101245272, LOC101245532, LOC101245612, LOC101245668, LOC101245700, LOC101245962, LOC101246409, LOC101246573, LOC101246612, LOC101246701, LOC101247563, LOC101248084, LOC101248405, LOC101248447, LOC101248655, LOC101248741, LOC101248863,
LOC101249037, LOC101249320, LOC101249599, LOC101250058, LOC101250229, LOC101250429, LOC101250468, LOC101250644, LOC101250689, LOC101251201, LOC101251508, LOC101251579, LOC101251794, LOC101252345, LOC101253864, LOC101253894, LOC101254063, LOC101254417, LOC101254539, LOC101254592, LOC101254707, LOC101255247, LOC101255416, LOC101255690, LOC101255792,
LOC101256157, LOC101256746, LOC101256859, LOC101257156, LOC101257246, LOC101257330, LOC101257347, LOC101257431, LOC101257845, LOC101257904, LOC101258120, LOC101258345, LOC101258571, LOC101258876, LOC101259185, LOC101259240, LOC101259279, LOC101259337, LOC101259387, LOC101259457, LOC101259704, LOC101259836, LOC101259920, LOC101260064, LOC101260140,
LOC101260725, LOC101260915, LOC101260989, LOC101261193, LOC101261380, LOC101261675, LOC101261871, LOC101261977, LOC101262611, LOC101262622, LOC101262706, LOC101263292, LOC101263384, LOC101263752, LOC101263927, LOC101264172, LOC101264288, LOC101264651, LOC101265927, LOC101266856, LOC101267327, LOC101267366, LOC101268240, LOC101268469, LOC138339525,
LOC138348908, LOC543511, LOC543916, SlXTH15, Solyc01g005120.3, Solyc01g066110.2, Solyc01g066115.1, Solyc01g066120.3, Solyc01g066140.2, Solyc01g105350.3, Solyc02g062990.1, Solyc02g068220.1, Solyc02g078590.1, Solyc02g091370.2, Solyc03g058370.2, Solyc03g078240.3, Solyc03g078490.4, Solyc03g078690.4, Solyc03g078720.4, Solyc03g078730.3, Solyc03g078780.3, Solyc03g078800.2, Solyc03g078810.4, Solyc03g083650.4, Solyc03g093110.3,
Solyc03g093120.5.1, Solyc04g014990.3, Solyc04g016220.4, Solyc04g026160.3, Solyc04g074330.3, Solyc04g074350.3, Solyc04g074380.4, Solyc04g079030.2, Solyc04g079050.3, Solyc05g006140.1, Solyc05g006150.1, Solyc05g010685.1, Solyc05g010710.3, Solyc05g012670.2, Solyc05g052870.4, Solyc05g053890.3, Solyc05g055343.2, Solyc06g072870.1, Solyc06g072880.2, Solyc06g076550.4, Solyc06g083400.3, Solyc07g043025.1, Solyc07g043110.2, Solyc07g043160.1, Solyc07g043440.1,
Solyc08g006330.3, Solyc08g006360.3, Solyc08g006370.1, Solyc08g006390.1, Solyc08g006400.1, Solyc08g016250.1, Solyc08g016260.1, Solyc08g076650.3, Solyc09g008060.4, Solyc09g008090.3, Solyc09g009010.4, Solyc09g014390.1, Solyc09g059170.3, Solyc09g089585.1, Solyc09g092480.1, Solyc09g092490.3, Solyc09g098080.4, Solyc10g009580.4, Solyc10g081870.3, Solyc10g084890.3, Solyc10g085240.1, Solyc11g006110.1, Solyc11g007450.3, Solyc11g007460.1, Solyc11g007470.1,
Solyc11g007480.1, Solyc11g007490.1, Solyc11g010735.1, Solyc11g010780.1, Solyc11g010800.2, Solyc11g010813.1, Solyc11g017450.2, Solyc12g006430.3, Solyc12g007260.2, Solyc12g007270.3, Solyc12g009920.1, Solyc12g057070.2, Solyc12g088690.2, Solyc12g098603.1, TPS1, tXET-B1, tXET-B2, UGT73C4, UGT75C1, UGT76E1, XET2, XET4, XTH1, XTH16, XTH3,
XTH5, XTH6, XTH7, XTH9
